Glutathione metabolism in Streptomyces odorifer

Class: Sulfur metabolism. Proteins placed by automatic annotation (unreviewed entries).

Member: gamma-glutamyltransferase (EC 2.3.2.2); glutathione gamma-glutamate hydrolase (EC 3.4.19.13). Genes: ggt (G6W59_01935, A0A7Y6C4Z6)
  an N-terminal (5-L-glutamyl)-[peptide] + an alpha-amino acid = 5-L-glutamyl amino acid + an N-terminal L-alpha-aminoacyl-[peptide] [RHEA:23904]
  glutathione + H2O = L-cysteinylglycine + L-glutamate [RHEA:28807]
  an S-substituted glutathione + H2O = an S-substituted L-cysteinylglycine + L-glutamate [RHEA:59468]
